RNA degradation - Pyrenophora teres
KEGG pathway pte03018
Organism: Pyrenophora teres (Eukaryotes > Fungi > Ascomycetes > Dothideomycetes)
Derived from the reference map by orthology, which does not show that the pathway is active here.
Class: Genetic Information Processing > Folding, sorting and degradation

Interactions and regulation (reference wiring, genes placed by orthology):
PTT_06948 [PAN2] binds PTT_15784 [PAN3].
PTT_18612 [PABPC] activates PTT_15784 [PAN3] by binding.
PTT_18612 [PABPC] activates PTT_19020 [CNOT7_8].

Genes:
PTT_14581: hypothetical protein [K00850; EC 2.7.1.11]
PTT_06908: hypothetical protein [K01148; EC 3.1.13.4]
PTT_06862: hypothetical protein [K01689; EC 4.2.1.11]
PTT_07070: hypothetical protein [K03514; EC 2.7.7.19]
PTT_08167: hypothetical protein [K03514; EC 2.7.7.19]
PTT_17982: exosome complex component RRP45 [K03678]
PTT_04382: exosome complex component RRP4 [K03679]
PTT_18412: hypothetical protein [K04043]
PTT_07333: hypothetical protein [K04077; EC 5.6.1.7]
PTT_09856: exosome complex component CSL4 [K07573]
PTT_18587: hypothetical protein [K10643; EC 2.3.2.27]
PTT_08574: exosome complex component RRP41 [K11600]
PTT_06948: hypothetical protein [K12571; EC 3.1.13.4]
PTT_15784: PAB-dependent poly(A)-specific ribonuclease subunit 3 [K12572]
PTT_13119: CCR4-NOT transcription complex subunit 3 [K12580]
PTT_19020: CCR4-NOT transcription complex subunit 7/8 [K12581]
PTT_17752: hypothetical protein [K12584; EC 3.6.1.59]
PTT_17530: exosome complex exonuclease DIS3/RRP44 [K12585; EC 3.1.13.-]
PTT_12814: exosome complex component RRP43 [K12586]
PTT_14933: exosome complex component MTR3 [K12587]
PTT_19268: exosome complex component RRP42 [K12589]
PTT_06997: exosome complex component RRP46 [K12590]
PTT_12892: exosome complex exonuclease RRP6 [K12591; EC 3.1.13.-]
PTT_11712: exosome complex protein LRP1 [K12592]
PTT_10466: hypothetical protein [K12598; EC 5.6.2.6]
PTT_08699: hypothetical protein [K12599; EC 5.6.2.6]
PTT_08308: superkiller protein 3 [K12600]
PTT_00911: superkiller protein 8 [K12601]
PTT_18837: hypothetical protein [K12603; EC 3.1.13.4]
PTT_06506: CCR4-NOT transcription complex subunit 1 [K12604]
PTT_19557: CCR4-NOT transcription complex subunit 2 [K12605]
PTT_17203: CCR4-NOT transcription complex subunit 9 [K12606]
PTT_01447: CCR4-NOT complex subunit CAF16 [K12608]
PTT_11923: CCR4-NOT transcriptional complex subunit CAF120 [K12609]
PTT_19311: hypothetical protein [K12613; EC 3.6.1.62]
PTT_16176: hypothetical protein [K12614; EC 5.6.2.7]
PTT_08858: enhancer of mRNA-decapping protein 3 [K12615]
PTT_17762: DNA topoisomerase 2-associated protein PAT1 [K12617]
PTT_07733: hypothetical protein [K12618; EC 3.1.13.-]
PTT_07622: hypothetical protein [K12619; EC 3.1.13.-]
PTT_02318: U6 snRNA-associated Sm-like protein LSm1 [K12620]
PTT_11246: U6 snRNA-associated Sm-like protein LSm2 [K12621]
PTT_08854: U6 snRNA-associated Sm-like protein LSm3 [K12622]
PTT_19864: U6 snRNA-associated Sm-like protein LSm4 [K12623]
PTT_17081: U6 snRNA-associated Sm-like protein LSm5 [K12624]
PTT_14152: U6 snRNA-associated Sm-like protein LSm6 [K12625]
PTT_08326: U6 snRNA-associated Sm-like protein LSm7 [K12626]
PTT_14940: U6 snRNA-associated Sm-like protein LSm8 [K12627]
PTT_18612: polyadenylate-binding protein [K13126]
